A KEGG organism pathway
Organism: Ruditapes philippinarum (Manila clam) (Eukaryotes > Animals > other Protostomes > Mollusks)
The steps and any description are KEGG's general ones. This genome's genes are matched to them by orthology.

Reaction sequence 1
(1) L-Ornithine <=> L-Glutamate 5-semialdehyde. L-Ornithine + 2-Oxoglutarate <=> L-Glutamate 5-semialdehyde + L-Glutamate (R00667, EC 2.6.1.13). Catalysed by ornithine--oxo-acid transaminase: 132739086.
(2) L-Glutamate 5-semialdehyde <=> (S)-1-Pyrroline-5-carboxylate. L-Glutamate 5-semialdehyde <=> (S)-1-Pyrroline-5-carboxylate + H2O (R03314). Non-enzymatic.
(3) (S)-1-Pyrroline-5-carboxylate <=> L-Proline. L-Proline + NAD+ <=> (S)-1-Pyrroline-5-carboxylate + NADH + H+ (R01248, EC 1.5.1.2). Catalysed by pyrroline-5-carboxylate reductase: 132760219. Alternatively: L-Proline + NADP+ <=> (S)-1-Pyrroline-5-carboxylate + NADPH + H+ (R01251, EC 1.5.1.2). Catalysed by pyrroline-5-carboxylate reductase: 132760219.
(4) L-Proline => (S)-1-Pyrroline-5-carboxylate. L-Proline + Quinone <=> (S)-1-Pyrroline-5-carboxylate + Hydroquinone (R01253, EC 1.5.5.2). Catalysed by proline dehydrogenase: 132742437.

Reaction sequence 2
(1) L-Glutamate => L-Glutamyl 5-phosphate. ATP + L-Glutamate <=> ADP + L-Glutamyl 5-phosphate (R00239, EC 2.7.2.11). Catalysed by delta-1-pyrroline-5-carboxylate synthetase: 132749028.
(2) L-Glutamyl 5-phosphate => L-Glutamate 5-semialdehyde. L-Glutamate 5-semialdehyde + Orthophosphate + NADP+ <=> L-Glutamyl 5-phosphate + NADPH + H+ (R03313, EC 1.2.1.41). Catalysed by delta-1-pyrroline-5-carboxylate synthetase: 132749028.
(3) L-Glutamate 5-semialdehyde <=> (S)-1-Pyrroline-5-carboxylate. L-Glutamate 5-semialdehyde <=> (S)-1-Pyrroline-5-carboxylate + H2O (R03314). Non-enzymatic.
(4) (S)-1-Pyrroline-5-carboxylate <=> L-Proline. Reaction R01251 (132760219), as in step 3 of reaction sequence 1.

Reaction sequence 3
(1) L-Arginine => L-Ornithine. L-Arginine + H2O <=> L-Ornithine + Urea (R00551, EC 3.5.3.1). Catalysed by arginase: 132719732.
(2) L-Ornithine => Putrescine. L-Ornithine <=> Putrescine + CO2 (R00670, EC 4.1.1.17). Catalysed by ornithine decarboxylase: 132719644, 132740673, 132740682, 132755592, 132755595, 132755597.

Reaction sequence 4 (genes listed for only part of it)
(1) Putrescine => N-Acetylputrescine. Reaction R01156. No gene is listed for this step.
(2) N-Acetylputrescine => N4-Acetylaminobutanal. N-Acetylputrescine + H2O + Oxygen <=> N4-Acetylaminobutanal + Ammonia + Hydrogen peroxide (R04025, EC 1.4.3.4). Catalysed by monoamine oxidase: 132716220, 132729115.
(3) N4-Acetylaminobutanal => 4-Acetamidobutanoate. N4-Acetylaminobutanal + NAD+ + H2O <=> 4-Acetamidobutanoate + NADH + H+ (R05050, EC 1.2.1.3). Catalysed by aldehyde dehydrogenase (NAD+): 132721204, 132730707, 132737429, 132744781; aldehyde dehydrogenase family 9 member A1: 132752550; aldehyde dehydrogenase family 7 member A1: 132737852.
(4) 4-Acetamidobutanoate => 4-Aminobutanoate. Reaction R01987. No gene is listed for this step.

Reaction sequence 5 (genes listed for only part of it)
(1) L-Arginine => Agmatine. Reaction R00566. No gene is listed for this step.
(2) Agmatine => Putrescine. Reaction R01157. No gene is listed for this step.
(3) New starting compound: S-Adenosyl-L-methionine => S-Adenosylmethioninamine. S-Adenosyl-L-methionine + H+ <=> S-Adenosylmethioninamine + CO2 (R00178, EC 4.1.1.50). Catalysed by S-adenosylmethionine decarboxylase: 132758343.
(4) S-Adenosylmethioninamine + Putrescine => Spermidine. S-Adenosylmethioninamine + Putrescine <=> 5'-Methylthioadenosine + Spermidine (R01920, EC 2.5.1.16). Catalysed by spermidine synthase: 132712977, 132731361.

Further reactions
  L-Glutamate 5-semialdehyde => L-Glutamate. L-Glutamate 5-semialdehyde + NADP+ + H2O <=> L-Glutamate + NADPH + H+ (R13148, EC 1.2.1.88). Catalysed by 1-pyrroline-5-carboxylate dehydrogenase: 132731579.
  L-Arginine => L-Arginine phosphate. ATP + L-Arginine <=> ADP + L-Arginine phosphate (R00554, EC 2.7.3.3). Catalysed by arginine kinase: 132738010, 132752116, 132759001, 132760494.
  L-Arginine => N(omega)-Hydroxyarginine. L-Arginine + Oxygen + NADPH + H+ <=> N(omega)-Hydroxyarginine + NADP+ + H2O (R00558, EC 1.14.13.39). Catalysed by nitric-oxide synthase, brain: 132749626.
  N(omega)-Hydroxyarginine => Nitric oxide. NADPH + 2 N(omega)-Hydroxyarginine + 2 Oxygen + H+ <=> NADP+ + 2 Nitric oxide + 2 L-Citrulline + 2 H2O (R00111, EC 1.14.13.39). Catalysed by nitric-oxide synthase, brain: 132749626.
  4-Guanidinobutanamide => 4-Guanidinobutanoate. 4-Guanidinobutanamide + H2O <=> 4-Guanidinobutanoate + Ammonia (R03180, EC 3.5.1.4). Catalysed by amidase: 132738327, 132738391.
  4-Guanidinobutanoate <=> 4-Aminobutanoate. 4-Guanidinobutanoate + H2O <=> 4-Aminobutanoate + Urea (R01990, EC 3.5.3.7). Catalysed by taurocyamine/4-guanidinobutanoate/3-guanidinopropanoate hydrolase: 132731422.
  4-Aminobutanoate <=> Homocarnosine. ATP + L-Histidine + 4-Aminobutanoate <=> ADP + Orthophosphate + Homocarnosine (R01991, EC 6.3.2.11). Catalysed by carnosine synthase: 132745599, 132755221.
  4-Aminobutanoate => Homocarnosine. Homocarnosine + H2O <=> 4-Aminobutanoate + L-Histidine (R01992, EC 3.4.13.18). Catalysed by cytosolic nonspecific dipeptidase: 132746753.
  L-Arginine <=> Octopine. Octopine + NAD+ + H2O <=> L-Arginine + Pyruvate + NADH + H+ (R00562, EC 1.5.1.11). Catalysed by D-octopine dehydrogenase: 132733507, 132758115, 132758118, 132760106.
  Putrescine => 4-Aminobutyraldehyde. Putrescine + Oxygen + H2O <=> 4-Aminobutyraldehyde + Ammonia + Hydrogen peroxide (R01151, EC 1.4.3.22). Catalysed by diamine oxidase: 132713293, 132730567, 132731808, 132738652, 132740090, 132750347, 132750840, 132751349, 132751364, 132753015.
  4-Aminobutyraldehyde => 4-Aminobutanoate. 4-Aminobutyraldehyde + NADP+ + H2O <=> 4-Aminobutanoate + NADPH + H+ (R01986, EC 1.2.1.3). Catalysed by aldehyde dehydrogenase (NAD+): 132721204, 132730707, 132737429, 132744781; aldehyde dehydrogenase family 9 member A1: 132752550; aldehyde dehydrogenase family 7 member A1: 132737852.
  4-Aminobutyraldehyde => 4-Aminobutanoate. 4-Aminobutyraldehyde + NAD+ + H2O <=> 4-Aminobutanoate + NADH + H+ (R02549, EC 1.2.1.3). Catalysed by aldehyde dehydrogenase (NAD+): 132721204, 132730707, 132737429, 132744781; aldehyde dehydrogenase family 9 member A1: 132752550; aldehyde dehydrogenase family 7 member A1: 132737852.
  Putrescine => N-Acetylputrescine. Acetyl-CoA + Putrescine <=> CoA + N-Acetylputrescine (R01154, EC 2.3.1.57). Catalysed by diamine N-acetyltransferase: 132757705.
  Spermidine => 4-Aminobutyraldehyde. Spermidine + Oxygen + H2O <=> 1,3-Diaminopropane + 4-Aminobutyraldehyde + Hydrogen peroxide (R01914, EC 1.5.3.14). Catalysed by polyamine oxidase: 132726782, 132728171, 132760625.
  Spermine => Spermidine. Spermine + Oxygen + H2O <=> Spermidine + 3-Aminopropanal + Hydrogen peroxide (R09076, EC 1.5.3.16, 1.5.3.17). Catalysed by spermine oxidase: 132730250, 132733769, 132747208, 132747209; polyamine oxidase: 132726782, 132728171, 132760625; polyamine oxidase: 132719912.
  Spermidine => Putrescine. Spermidine + Oxygen + H2O <=> Putrescine + 3-Aminopropanal + Hydrogen peroxide (R09077, EC 1.5.3.17). Catalysed by polyamine oxidase: 132719912.
  L-Glutamate 5-semialdehyde => L-Glutamate. L-Glutamate 5-semialdehyde + NAD+ + H2O <=> L-Glutamate + NADH + H+ (R00245, EC 1.2.1.88). Catalysed by 1-pyrroline-5-carboxylate dehydrogenase: 132731579.
  (S)-1-Pyrroline-5-carboxylate => L-Glutamate. (S)-1-Pyrroline-5-carboxylate + NAD+ + 2 H2O <=> L-Glutamate + NADH + H+ (R00707, EC 1.2.1.88). Catalysed by 1-pyrroline-5-carboxylate dehydrogenase: 132731579.
  L-Proline => Hydroxyproline. L-Proline + 2-Oxoglutarate + Oxygen <=> Hydroxyproline + Succinate + CO2 (R01252, EC 1.14.11.2). Catalysed by prolyl 4-hydroxylase: 132715772, 132716832, 132717528, 132721202, 132731785, 132733093, 132736164, 132745381.
  L-1-Pyrroline-3-hydroxy-5-carboxylate => Hydroxyproline. Hydroxyproline + NAD+ <=> L-1-Pyrroline-3-hydroxy-5-carboxylate + NADH + H+ (R03291, EC 1.5.1.2). Catalysed by pyrroline-5-carboxylate reductase: 132760219.
  L-1-Pyrroline-3-hydroxy-5-carboxylate => Hydroxyproline. Hydroxyproline + NADP+ <=> L-1-Pyrroline-3-hydroxy-5-carboxylate + NADPH + H+ (R03293, EC 1.5.1.2). Catalysed by pyrroline-5-carboxylate reductase: 132760219.
  L-4-Hydroxyglutamate semialdehyde => L-erythro-4-Hydroxyglutamate. L-erythro-4-Hydroxyglutamate + NADH + H+ <=> L-4-Hydroxyglutamate semialdehyde + NAD+ + H2O (R05051, EC 1.2.1.88). Catalysed by 1-pyrroline-5-carboxylate dehydrogenase: 132731579.
  L-erythro-4-Hydroxyglutamate => (4R)-4-Hydroxy-2-oxoglutarate. L-erythro-4-Hydroxyglutamate + 2-Oxoglutarate <=> (4R)-4-Hydroxy-2-oxoglutarate + L-Glutamate (R05052, EC 2.6.1.1). Catalysed by aspartate aminotransferase, cytoplasmic: 132725025, 132753655; aspartate aminotransferase, mitochondrial: 132743486.
  (4R)-4-Hydroxy-2-oxoglutarate => Glyoxylate + Pyruvate. (4R)-4-Hydroxy-2-oxoglutarate <=> Pyruvate + Glyoxylate (R00471, EC 4.1.3.16). Catalysed by 4-hydroxy-2-oxoglutarate aldolase: 132717755, 132721141.
  L-1-Pyrroline-3-hydroxy-5-carboxylate => L-erythro-4-Hydroxyglutamate. L-1-Pyrroline-3-hydroxy-5-carboxylate + NAD+ + 2 H2O <=> L-erythro-4-Hydroxyglutamate + NADH + H+ (R04444, EC 1.2.1.88). Catalysed by 1-pyrroline-5-carboxylate dehydrogenase: 132731579.
  L-1-Pyrroline-3-hydroxy-5-carboxylate => L-erythro-4-Hydroxyglutamate. L-1-Pyrroline-3-hydroxy-5-carboxylate + NADP+ + 2 H2O <=> L-erythro-4-Hydroxyglutamate + NADPH + H+ (R04445, EC 1.2.1.88). Catalysed by 1-pyrroline-5-carboxylate dehydrogenase: 132731579.
  Peptide => L-Proline. Peptide + H2O <=> L-Proline + Peptide (R00135, EC 3.4.11.5). Catalysed by proline iminopeptidase: 132751972, 132756052; cytosol aminopeptidase: 132735553.
  trans-3-Hydroxy-L-proline => 1-Pyrroline-2-carboxylate. trans-3-Hydroxy-L-proline <=> 1-Pyrroline-2-carboxylate + H2O (R04374, EC 4.2.1.77). Catalysed by trans-L-3-hydroxyproline dehydratase: 132719170, 132730780.

Other genes on the map
  132744007: probable flavin-containing monoamine oxidase
  132744010: probable flavin-containing monoamine oxidase

This pathway is Arginine and proline metabolism - Ruditapes philippinarum (Manila clam).
KEGG pathway rphi00330
Class: Metabolism > Amino acid metabolism

Modules complete in this genome
  Polyamine biosynthesis, arginine => ornithine => putrescine (M00134)
  GABA biosynthesis, eukaryotes, putrescine => GABA (M00135)
  Proline biosynthesis, glutamate => proline (M00015)
  Proline degradation, proline => glutamate (M00970)
  Proline metabolism (M00972)
